A KEGG organism pathway
Organism: Onthophagus taurus (bull-headed dung beetle) (Eukaryotes > Animals > Insects > Coleoptera)
Projected from a reference pathway through KEGG orthologs, so not all of it need apply to this organism.

Interactions and regulation (reference wiring, genes placed by orthology)
  Acetylcholine activates mAChR-A/mAChR-B/mAChR-C.
  Dopamine activates Dop1R1/Dop1R2.
  IT activates ITR.
  Calcitonin activates Dh31-R/111428112 [CALCR].
  111418054 [LYPD6B] activates nAChRa9.
  N-Acetylaspartylglutamate activates Nmdar1/Nmdar2/111427272 [GRIN3A].
  4-Aminobutanoate activates Grd group (Grd, Lcch3, Rdl, 111417656 [GABRA]).
  Acetylcholine activates nAChRa9.
  Serotonin activates 111414309 [HTR1] group (111414309 [HTR1], 111424654 [HTR1], 111427332 [HTR1], 5-HT2B, 5-HT2A, 5-HT7).
  Tyramine/Tryptamine/Octopamine activates 111423942 [TAAR].
  L-Glutamate activates Nmdar1 group (Nmdar1, Nmdar2, 111419140 [GRIA3], 111427272 [GRIN3A]).
  L-Aspartate activates Nmdar1 group.
  L-Cysteate activates Nmdar1 group.
  L-Homocysteic acid activates Nmdar1 group.
  Gpb5 activates 111415259 [TSHR]/111429293 [TSHR].
  Melatonin activates 111415278 [MTNR1A].
  Bombesin activates 111420690 [BRS3] group (111420690 [BRS3], 111421762 [BRS3], 111422290 [BRS3], 111425082 [BRS3], 111427868 [BRS3], 139432274 [BRS3], 139432541 [BRS3]).
  Sphingosine 1-phosphate/Sphinganine 1-phosphate activates 111427742 [S1PR4].
  Porphyrin activates 111427347 [TSPO].
  L-Glutamate/L-Aspartate/L-Cysteate activates 111416080 [GRM5]/111421024 [GRM8].
  Adenosine activates AdoR.
  Progesterone activates MSB.
  Progesterone activates MSB.

Genes
  mAChR-A (111416560): muscarinic acetylcholine receptor DM1 isoform X1 [K04131]
  mAChR-B (111417059): muscarinic acetylcholine receptor gar-2 isoform X1 [K04131]
  mAChR-C (111419738): adenosine receptor A2b [K04134]
  Dop1R1 (111419407): dopamine receptor 1-like [K04144]
  Dop1R2 (111416188): dopamine receptor 2 isoform X1 [K04148]
  111414309: 5-hydroxytryptamine receptor-like [K04153]
  111424654: 5-hydroxytryptamine receptor 1D-like [K04153]
  111427332: 5-hydroxytryptamine receptor-like isoform X2 [K04153]
  5-HT2B (111427852): 5-hydroxytryptamine receptor 2B [K04157]
  5-HT2A (111427853): 5-hydroxytryptamine receptor 2C [K04157]
  5-HT7 (111427460): 5-hydroxytryptamine receptor 1 [K04163]
  111423942: adenosine receptor A2b-like [K05051]
  111420690: neuropeptide CCHamide-2 receptor-like [K04170]
  111421762: neuropeptide CCHamide-2 receptor-like [K04170]
  111422290: neuropeptide CCHamide-1 receptor-like isoform X1 [K04170]
  111425082: neuropeptide CCHamide-2 receptor-like [K04170]
  111427868: neuropeptide CCHamide-2 receptor-like [K04170]
  139432274: neuropeptide CCHamide-2 receptor-like isoform X1 [K04170]
  139432541: neuropeptide CCHamide-2 receptor-like [K04170]
  111415524: cholecystokinin receptor type A-like [K04194]
  CAPAr (111419475): neuropeptides capa receptor-like [K05052]
  PKr-C (111428158): pyrokinin-1 receptor-like [K05052]
  PKr-B (111428425): pyrokinin-1 receptor-like [K05052]
  111428426: pyrokinin-1 receptor-like [K05052]
  111421647: free fatty acid receptor 4-like [K04240]
  111428400: neuropeptide SIFamide receptor-like [K08375]
  Ccapr2 (111427908): cardioacceleratory peptide receptor isoform X1 [K08376]
  111425602: QRFP-like peptide receptor [K08378]
  111421130: orexin receptor type 2-like [K04239]
  111425108: orexin receptor type 2-like isoform X1 [K04239]
  111425112: orexin/Hypocretin receptor type 1-like [K04239]
  111428094: tachykinin-like peptides receptor 86C [K04224]
  IT (111426317): oxytocin-neurophysin 1-like [K05242]
  ITR (111422094): isotocin receptor-like isoform X1 [K04228]
  111413745: trypsin-3-like [K01312; EC 3.4.21.4]
  111413746: trypsin-7-like [K01312; EC 3.4.21.4]
  111413748: trypsin-7-like [K01312; EC 3.4.21.4]
  111413749: trypsin-7-like [K01312; EC 3.4.21.4]
  111413750: trypsin-7-like [K01312; EC 3.4.21.4]
  111413752: trypsin-3-like [K01312; EC 3.4.21.4]
  111413753: trypsin-7-like [K01312; EC 3.4.21.4]
  111413779: trypsin-3-like [K01312; EC 3.4.21.4]
  111413792: trypsin delta-like isoform X1 [K01312; EC 3.4.21.4]
  111413793: trypsin-3-like [K01312; EC 3.4.21.4]
  111413794: trypsin delta-like isoform X3 [K01312; EC 3.4.21.4]
  111413812: trypsin-4-like [K01312; EC 3.4.21.4]
  111416443: trypsin-7-like isoform X1 [K01312; EC 3.4.21.4]
  111416607: trypsin delta-like [K01312; EC 3.4.21.4]
  111416937: trypsin-7-like [K01312; EC 3.4.21.4]
  111416946: trypsin delta-like [K01312; EC 3.4.21.4]
  111417523: trypsin-3-like [K01312; EC 3.4.21.4]
  111418871: vitellin-degrading protease-like [K01312; EC 3.4.21.4]
  111421015: anionic trypsin-2-like [K01312; EC 3.4.21.4]
  111422369: trypsin-7-like [K01312; EC 3.4.21.4]
  111424714: chymase-like [K01312; EC 3.4.21.4]
  111426187: trypsin delta-like [K01312; EC 3.4.21.4]
  111427792: trypsin-7-like [K01312; EC 3.4.21.4]
  111428273: trypsin-3-like [K01312; EC 3.4.21.4]
  111428274: trypsin-7-like [K01312; EC 3.4.21.4]
  111429567: trypsin-7-like [K01312; EC 3.4.21.4]
  139429164: trypsin-2-like [K01312; EC 3.4.21.4]
  139432146: trypsin-2-like [K01312; EC 3.4.21.4]
  Gpb5 (111427088): thyrostimulin beta-5 subunit [K25484]
  111415259: follicle-stimulating hormone receptor-like [K04249]
  111429293: lutropin-choriogonadotropic hormone receptor-like [K04249]
  AdoR (111423630): uncharacterized protein [K04266]
  111415278: melatonin receptor type 1B-B-like [K04285]
  111427742: uncharacterized protein isoform X2 [K04293]
  111428112: calcitonin gene-related peptide type 1 receptor-like isoform X1 [K04576]
  Dh31-R (111426971): calcitonin gene-related peptide type 1 receptor isoform X1 [K04577]
  111415572: diuretic hormone receptor-like isoform X1 [K04578]
  111422149: diuretic hormone receptor-like [K04578]
  111414584: parathyroid hormone/parathyroid hormone-related peptide receptor-like [K04585]
  111427554: vasoactive intestinal polypeptide receptor 2-like isoform X1 [K04586]
  111416080: metabotropic glutamate receptor 5-like [K04604]
  111421024: metabotropic glutamate receptor 4-like isoform X1 [K04610]
  GABA-B-R2 (111418661): gamma-aminobutyric acid type
  GABA-B-R1 (111419075): gamma-aminobutyric acid type
  GABA-B-R3 (111419473): gamma-aminobutyric acid type
  Nmdar1 (111414338): glutamate [NMDA] receptor subunit 1 [K05208]
  Nmdar2 (111414869): glutamate receptor ionotropic, NMDA 2B isoform X1 [K05210]
  111427272: uncharacterized protein isoform X5 [K05213]
  Grd (111415441): gamma-aminobutyric acid receptor alpha-like [K05175]
  111417656: gamma-aminobutyric acid receptor subunit alpha-2 [K05175]
  Lcch3 (111417654): gamma-aminobutyric acid receptor subunit beta-like isoform X1 [K05181]
  Rdl (111419153): gamma-aminobutyric acid receptor subunit beta isoform X1 [K05181]
  111418054: uncharacterized protein [K25368]
  nAChRa9 (111424544): neuronal acetylcholine receptor subunit non-alpha-2-like [K04804]
  111419140: glutamate receptor 1 [K05199]
  111427347: translocator protein [K05770]
  MSB (111425036): membrane-associated progesterone receptor component 1 [K17278]
  Akhr (111429182): adipokinetic hormone/corazonin-related peptide receptor variant I-like isoform X2 [K28251]

Name of this pathway: Neuroactive ligand-receptor interaction - Onthophagus taurus (bull-headed dung beetle)
KEGG pathway otu04080
Class: Environmental Information Processing > Signaling molecules and interaction
